Cell wall biosynthesis in Serratia liquefaciens FDAARGOS 125
Subsystem of AGORA2 Serratia liquefaciens FDAARGOS 125, a genome-scale metabolic model of Serratia liquefaciens FDAARGOS 125, version 2.01. It holds 45 reactions and 25 genes.

1. Ethanolamine ammonia-lyase (ETHAAL), EC 4.3.1.7
   Ethanolamine => Acetaldehyde + Ammonium  (cytosol)
   Genes: Serratia_liquefaciens_FDAARGOS_125__.RAST.CDS.3965 or Serratia_liquefaciens_FDAARGOS_125__.RAST.CDS.3966
   Rhea 15316; KEGG R00749; MetaNetX MNXR97968

2. glucosamine-1-phosphate N-acetyltransferase (G1PACT), EC 2.3.1.157
   Acetyl-CoA + D-Glucosamine 1-phosphate => N-Acetyl-D-glucosamine 1-phosphate + Coenzyme A + proton  (cytosol)
   Genes: Serratia_liquefaciens_FDAARGOS_125__.RAST.CDS.2507 and Serratia_liquefaciens_FDAARGOS_125__.RAST.CDS.2507
   MetaNetX MNXR2417

3. glutamine synthetase (uaaAgld) (GLNSP1), EC 6.3.1.2
   ATP + Ammonium + Undecaprenyl-diphospho-N-acetylmuramoyl-(N-acetylglucosamine)-L-alanyl-D-glutamyl-L-lysyl-D-alanyl-D-alanine => ADP + proton + hydrogenphosphate + Undecaprenyl-diphospho-N-acetylmuramoyl-(N-acetylglucosamine)-L-alanyl-D-glutaminyl-L-lysyl-D-alanyl-D-alanine  (cytosol)
   Genes: Serratia_liquefaciens_FDAARGOS_125__.RAST.CDS.2547
   MetaNetX MNXR83019

4. 3-hydroxybutyryl-CoA dehydrogenase (HBCD), EC 1.1.1.157
   3-hydroxyadipyl-CoA + Nicotinamide adenine dinucleotide => 2 proton + Nicotinamide adenine dinucleotide - reduced + 3-Oxoadipyl-CoA  (cytosol)

5. Hexadecanoyl(palmitoyl)-glycerol-3-phosphate O-acyltransferase (HDG3PACT)
   Glycerol 3-phosphate + fa6coa,Iso-C16:0 CoA Isohexadecanoyl-CoA <=> 1-hexadecanoyl-sn-glycerol 3-phosphate + Coenzyme A  (cytosol)
   Genes: Serratia_liquefaciens_FDAARGOS_125__.RAST.CDS.2930 or (Serratia_liquefaciens_FDAARGOS_125__.RAST.CDS.3104 and Serratia_liquefaciens_FDAARGOS_125__.RAST.CDS.607)
   MetaNetX MNXR80496

6. phosphoglucosamine mutase (PGAMT), EC 5.4.2.10
   D-Glucosamine 1-phosphate <=> D-Glucosamine 6-phosphate  (cytosol)
   Genes: Serratia_liquefaciens_FDAARGOS_125__.RAST.CDS.2108
   MetaNetX MNXR4183

7. Polyglycerol-phosphate alpha-glucosyltransferase (PGPGT)
   Prenol-45n teichoic acid + 45 UDPglucose <=> 45 proton + Prenol-45n teichoic acid-glucose substituted + 45 UDP  (cytosol)
   Genes: Serratia_liquefaciens_FDAARGOS_125__.RAST.CDS.884
   MetaNetX MNXR80491

8. Stearoyl-glycerol-3-phosphate O-acyltransferase (SGAT)
   Glycerol 3-phosphate + Stearoyl-CoA (n-C18:0CoA) => 1-octadecanoyl-sn-glycerol 3-phosphate + Coenzyme A  (cytosol)
   Genes: Serratia_liquefaciens_FDAARGOS_125__.RAST.CDS.2930 or (Serratia_liquefaciens_FDAARGOS_125__.RAST.CDS.607 and Serratia_liquefaciens_FDAARGOS_125__.RAST.CDS.3104)
   MetaNetX MNXR92341

9. Tetradecanoyl-CoA(myristoyl)-glycerol-3-phosphate O-acyltransferase (TDG3PACT)
   Glycerol 3-phosphate + Tetradecanoyl-CoA (n-C14:0CoA) <=> 1-tetradecanoyl-sn-glycerol 3-phosphate + Coenzyme A  (cytosol)
   Genes: Serratia_liquefaciens_FDAARGOS_125__.RAST.CDS.2930 or (Serratia_liquefaciens_FDAARGOS_125__.RAST.CDS.3104 and Serratia_liquefaciens_FDAARGOS_125__.RAST.CDS.607)
   MetaNetX MNXR28660

10. dTDP-4-amino-4,6-dideoxy-D-glucose transaminase (TDPAGTA), EC 2.6.1.59
   dTDP-4-dehydro-6-deoxy-alpha-D-glucose(2-) + L-glutamate => 2-Oxoglutarate + dTDP-4-amino-4,6-dideoxy-D-galactose  (cytosol)
   Genes: Serratia_liquefaciens_FDAARGOS_125__.RAST.CDS.2352
   MetaNetX MNXR76035

11. dTDP-4-amino-4,6-dideoxy-D-glucose acetyltransferase (TDPADGAT), EC 2.3.1.210
   Acetyl-CoA + dTDP-4-amino-4,6-dideoxy-D-galactose => Coenzyme A + dTDP-4-acetamido-4,6-dideoxy-D-galactose + proton  (cytosol)
   Genes: Serratia_liquefaciens_FDAARGOS_125__.RAST.CDS.2353
   MetaNetX MNXR94268

12. DTDP-4-Dehydrorhamnose 3, 5-Epimerase (TDPDRE), EC 5.1.3.13
   dTDP-4-dehydro-6-deoxy-alpha-D-glucose(2-) => dTDP-4-dehydro-6-deoxy-L-mannose(2-)  (cytosol)
   MetaNetX MNXR74752

13. Myristoyl-lipoteichoic acid synthesis n=24 linked glucose substituted (TECA2S140)
   Myristoyllipoteichoic acid (n=24), linked, unsubstituted + 24 UDPglucose <=> 24 proton + Myristoyllipoteichoic acid (n=24), linked, glucose substituted + 24 UDP  (cytosol)
   Genes: Serratia_liquefaciens_FDAARGOS_125__.RAST.CDS.884
   MetaNetX MNXR80535

14. Palmitoyl-lipoteichoic acid synthesis n=24 linked glucose substituted (TECA2S160)
   Palmitoyllipoteichoic acid (n=24), linked, unsubstituted + 24 UDPglucose <=> 24 proton + Palmitoyllipoteichoic acid (n=24), linked, glucose substituted + 24 UDP  (cytosol)
   Genes: Serratia_liquefaciens_FDAARGOS_125__.RAST.CDS.884
   MetaNetX MNXR80534

15. Stearoyl-lipoteichoic acsd synthesis n=24 linked glucose substituted (TECA2S180)
   Stearoyllipoteichoic acid (n=24), linked, unsubstituted + 24 UDPglucose <=> 24 proton + Stearoyllipoteichoic acid (n=24), linked, glucose substituted + 24 UDP  (cytosol)
   Genes: Serratia_liquefaciens_FDAARGOS_125__.RAST.CDS.884
   MetaNetX MNXR80536

16. Anteisopentadecanoyl-lipoteichoic acid synthesis n=24 linked glucose substituted (TECA2SAI15)
   Anteisopentadecanoyllipoteichoic acid (n=24), linked, unsubstituted + 24 UDPglucose <=> Anteisopentadecanoyllipoteichoic acid (n=24), linked, glucose substituted + 24 proton + 24 UDP  (cytosol)
   Genes: Serratia_liquefaciens_FDAARGOS_125__.RAST.CDS.884
   MetaNetX MNXR80541

17. Anteisoheptadecanoyl-lipoteichoic acid synthesis n=24 linked glucose substituted (TECA2SAI17)
   Anteisoheptadecanoyllipoteichoic acid (n=24), linked, unsubstituted + 24 UDPglucose <=> Anteisoheptadecanoyllipoteichoic acid (n=24), linked, glucose substituted + 24 proton + 24 UDP  (cytosol)
   Genes: Serratia_liquefaciens_FDAARGOS_125__.RAST.CDS.884
   MetaNetX MNXR80538

18. Isotetradecanoyl-lipoteichoic acid synthesis n=24 linked glucose substituted (TECA2SI14)
   Isotetradecanoyllipoteichoic acid (n=24), linked, unsubstituted + 24 UDPglucose <=> 24 proton + Isotetradecanoyllipoteichoic acid (n=24), linked, glucose substituted + 24 UDP  (cytosol)
   Genes: Serratia_liquefaciens_FDAARGOS_125__.RAST.CDS.884
   MetaNetX MNXR80539

19. Isopentadecanoyl-lipoteichoic acid synthesis n=24 linked glucose substituted (TECA2SI15)
   Isopentadecanoyllipoteichoic acid (n=24), linked, unsubstituted + 24 UDPglucose <=> 24 proton + Isopentadecanoyllipoteichoic acid (n=24), linked, glucose substituted + 24 UDP  (cytosol)
   Genes: Serratia_liquefaciens_FDAARGOS_125__.RAST.CDS.884
   MetaNetX MNXR80540

20. Isohexadecanoyl-lipoteichoic acid synthesis n=24 linked glucose substituted (TECA2SI16)
   Isohexadecanoyllipoteichoic acid (n=24), linked, unsubstituted + 24 UDPglucose <=> 24 proton + Isohexadecanoyllipoteichoic acid (n=24), linked, glucose substituted + 24 UDP  (cytosol)
   Genes: Serratia_liquefaciens_FDAARGOS_125__.RAST.CDS.884
   MetaNetX MNXR80542

21. Isoheptadecanoyl-lipoteichoic acid synthesis n=24 linked glucose substituted (TECA2SI17)
   Isoheptadecanoyllipoteichoic acid (n=24), linked, unsubstituted + 24 UDPglucose <=> 24 proton + Isoheptadecanoyllipoteichoic acid (n=24), linked, glucose substituted + 24 UDP  (cytosol)
   Genes: Serratia_liquefaciens_FDAARGOS_125__.RAST.CDS.884
   MetaNetX MNXR80537

22. myristoyl-lipoteichoic acid synthesis (n=24), linked, N-acetylglucosamine substituted (TECA5S140), EC 2.7.8.-
   Myristoyllipoteichoic acid (n=24), linked, unsubstituted + 24 UDP-N-acetyl-alpha-D-glucosamine(2-) <=> 24 proton + Myristoyllipoteichoic acid (n=24), linked, N-acetyl-D-glucosamine + 24 UDP  (cytosol)
   Genes: Serratia_liquefaciens_FDAARGOS_125__.RAST.CDS.4514 or Serratia_liquefaciens_FDAARGOS_125__.RAST.CDS.2359 or Serratia_liquefaciens_FDAARGOS_125__.RAST.CDS.886
   MetaNetX MNXR67455

23. palmitoyl-lipoteichoic acid synthesis (n=24), linked, N-acetylglucosamine substituted (TECA5S160), EC 2.7.8.-
   Palmitoyllipoteichoic acid (n=24), linked, unsubstituted + 24 UDP-N-acetyl-alpha-D-glucosamine(2-) <=> 24 proton + Palmitoyllipoteichoic acid (n=24), linked, N-acetyl-D-glucosamine + 24 UDP  (cytosol)
   Genes: Serratia_liquefaciens_FDAARGOS_125__.RAST.CDS.4514 or Serratia_liquefaciens_FDAARGOS_125__.RAST.CDS.2359 or Serratia_liquefaciens_FDAARGOS_125__.RAST.CDS.886
   MetaNetX MNXR67454

24. stearoyl-lipoteichoic acid synthesis (n=24), linked, N-acetylglucosamine substituted (TECA5S180), EC 2.7.8.-
   Stearoyllipoteichoic acid (n=24), linked, unsubstituted + 24 UDP-N-acetyl-alpha-D-glucosamine(2-) <=> 24 proton + Stearoyllipoteichoic acid (n=24), linked, N-acetyl-D-glucosamine + 24 UDP  (cytosol)
   Genes: Serratia_liquefaciens_FDAARGOS_125__.RAST.CDS.2359 or Serratia_liquefaciens_FDAARGOS_125__.RAST.CDS.886 or Serratia_liquefaciens_FDAARGOS_125__.RAST.CDS.4514
   MetaNetX MNXR67456

25. anteisopentadecanoyl-lipoteichoic acid synthesis (n=24), linked, N-acetylglucosamine substituted (TECA5SAI15), EC 2.7.8.-
   Anteisopentadecanoyllipoteichoic acid (n=24), linked, unsubstituted + 24 UDP-N-acetyl-alpha-D-glucosamine(2-) <=> Anteisopentadecanoyllipoteichoic acid (n=24), linked, N-acetyl-D-glucosamine + 24 proton + 24 UDP  (cytosol)
   Genes: Serratia_liquefaciens_FDAARGOS_125__.RAST.CDS.4514 or Serratia_liquefaciens_FDAARGOS_125__.RAST.CDS.2359 or Serratia_liquefaciens_FDAARGOS_125__.RAST.CDS.886
   MetaNetX MNXR67461

26. anteisoheptadecanoyl-lipoteichoic acid synthesis (n=24), linked, N-acetylglucosamine substituted (TECA5SAI17), EC 2.7.8.-
   Anteisoheptadecanoyllipoteichoic acid (n=24), linked, unsubstituted + 24 UDP-N-acetyl-alpha-D-glucosamine(2-) <=> Anteisoheptadecanoyllipoteichoic acid (n=24), linked, N-acetyl-D-glucosamine + 24 proton + 24 UDP  (cytosol)
   Genes: Serratia_liquefaciens_FDAARGOS_125__.RAST.CDS.4514 or Serratia_liquefaciens_FDAARGOS_125__.RAST.CDS.886 or Serratia_liquefaciens_FDAARGOS_125__.RAST.CDS.2359
   MetaNetX MNXR67458

27. isotetradecanoyl-lipoteichoic acid synthesis (n=24), linked, N-acetylglucosamine substituted (TECA5SI14), EC 2.7.8.-
   Isotetradecanoyllipoteichoic acid (n=24), linked, unsubstituted + 24 UDP-N-acetyl-alpha-D-glucosamine(2-) <=> 24 proton + Isotetradecanoyllipoteichoic acid (n=24), linked, N-acetyl-D-glucosamine + 24 UDP  (cytosol)
   Genes: Serratia_liquefaciens_FDAARGOS_125__.RAST.CDS.4514 or Serratia_liquefaciens_FDAARGOS_125__.RAST.CDS.886 or Serratia_liquefaciens_FDAARGOS_125__.RAST.CDS.2359
   MetaNetX MNXR67459

28. isopentadecanoyl-lipoteichoic acid synthesis (n=24), linked, N-acetylglucosamine substituted (TECA5SI15), EC 2.7.8.-
   Isopentadecanoyllipoteichoic acid (n=24), linked, unsubstituted + 24 UDP-N-acetyl-alpha-D-glucosamine(2-) <=> 24 proton + Isopentadecanoyllipoteichoic acid (n=24), linked, N-acetyl-D-glucosamine + 24 UDP  (cytosol)
   Genes: Serratia_liquefaciens_FDAARGOS_125__.RAST.CDS.4514 or Serratia_liquefaciens_FDAARGOS_125__.RAST.CDS.886 or Serratia_liquefaciens_FDAARGOS_125__.RAST.CDS.2359
   MetaNetX MNXR67460

29. isohexadecanoyl-lipoteichoic acid synthesis (n=24), linked, N-acetylglucosamine substituted (TECA5SI16), EC 2.7.8.-
   Isohexadecanoyllipoteichoic acid (n=24), linked, unsubstituted + 24 UDP-N-acetyl-alpha-D-glucosamine(2-) <=> 24 proton + Isohexadecanoyllipoteichoic acid (n=24), linked, N-acetyl-D-glucosamine + 24 UDP  (cytosol)
   Genes: Serratia_liquefaciens_FDAARGOS_125__.RAST.CDS.2359 or Serratia_liquefaciens_FDAARGOS_125__.RAST.CDS.886 or Serratia_liquefaciens_FDAARGOS_125__.RAST.CDS.4514
   MetaNetX MNXR67462

30. isoheptadecanoyl-lipoteichoic acid synthesis (n=24), linked, N-acetylglucosamine substituted (TECA5SI17), EC 2.7.8.-
   Isoheptadecanoyllipoteichoic acid (n=24), linked, unsubstituted + 24 UDP-N-acetyl-alpha-D-glucosamine(2-) <=> 24 proton + Isoheptadecanoyllipoteichoic acid (n=24), linked, N-acetyl-D-glucosamine + 24 UDP  (cytosol)
   Genes: Serratia_liquefaciens_FDAARGOS_125__.RAST.CDS.4514 or Serratia_liquefaciens_FDAARGOS_125__.RAST.CDS.2359 or Serratia_liquefaciens_FDAARGOS_125__.RAST.CDS.886
   MetaNetX MNXR67457

31. UDP-N-acetylenolpyruvoylglucosamine reductase (UAPGR), EC 1.1.1.158
   proton + Nicotinamide adenine dinucleotide phosphate - reduced + UDP-N-acetyl-3-O-(1-carboxyvinyl)-D-glucosamine => Nicotinamide adenine dinucleotide phosphate + UDP-N-acetylmuramate  (cytosol)
   Genes: Serratia_liquefaciens_FDAARGOS_125__.RAST.CDS.2246
   MetaNetX MNXR55988

32. UDP-N-acetylmuramoyl-L-alanine synthetase (UAMAS), EC 6.3.2.8
   L-alanine + ATP + UDP-N-acetylmuramate => ADP + proton + hydrogenphosphate + UDP-N-acetylmuramoyl-L-alanine  (cytosol)
   Genes: Serratia_liquefaciens_FDAARGOS_125__.RAST.CDS.1825
   MetaNetX MNXR55986

33. UDP-N-acetylmuramoyl-L-alanyl-D-glutamate synthetase (UAMAGS), EC 6.3.2.9
   ATP + D-Glutamate + UDP-N-acetylmuramoyl-L-alanine => ADP + proton + hydrogenphosphate + UDP-N-acetylmuramoyl-L-alanyl-D-glutamate  (cytosol)
   Genes: Serratia_liquefaciens_FDAARGOS_125__.RAST.CDS.1828
   MetaNetX MNXR5205

34. UDP-N-acetylmuramoyl-L-alanyl-D-glutamyl-meso-2,6-diaminopimelate synthetase (UAAGDS), EC 6.3.2.13
   meso-2,6-Diaminoheptanedioate + ATP + UDP-N-acetylmuramoyl-L-alanyl-D-glutamate => ADP + proton + hydrogenphosphate + UDP-N-acetylmuramoyl-L-alanyl-D-gamma-glutamyl-meso-2,6-diaminopimelate  (cytosol)
   Genes: Serratia_liquefaciens_FDAARGOS_125__.RAST.CDS.1831
   MetaNetX MNXR5186

35. UDP-N-acetylmuramoyl-L-alanyl-D-glutamyl-meso-2,6-diaminopimeloyl-D-alanyl-D-alanine synthetase (UGMDDS), EC 6.3.2.15
   D-Alanyl-D-alanine + ATP + UDP-N-acetylmuramoyl-L-alanyl-D-gamma-glutamyl-meso-2,6-diaminopimelate => ADP + proton + hydrogenphosphate + UDP-N-acetylmuramoyl-L-alanyl-D-glutamyl-meso-2,6-diaminopimeloyl-D-alanyl-D-alanine  (cytosol)
   MetaNetX MNXR5251

36. phospho-N-acetylmuramoyl-pentapeptide-transferase (meso-2,6-diaminopimelate) (PAPPT3), EC 2.7.8.13
   Undecaprenyl phosphate + UDP-N-acetylmuramoyl-L-alanyl-D-glutamyl-meso-2,6-diaminopimeloyl-D-alanyl-D-alanine => Undecaprenyl-diphospho-N-acetylmuramoyl-L-alanyl-D-glutamyl-meso-2,6-diaminopimeloyl-D-alanyl-D-alanine + UMP  (cytosol)
   Genes: Serratia_liquefaciens_FDAARGOS_125__.RAST.CDS.1829
   MetaNetX MNXR4101

37. UDP-N-acetylglucosamine-N-acetylmuramyl-(pentapeptide)pyrophosphoryl-undecaprenol N-acetylglucosamine transferase (UAGPT3), EC 2.4.1.227
   UDP-N-acetyl-alpha-D-glucosamine(2-) + Undecaprenyl-diphospho-N-acetylmuramoyl-L-alanyl-D-glutamyl-meso-2,6-diaminopimeloyl-D-alanyl-D-alanine => proton + Undecaprenyl-diphospho-N-acetylmuramoyl-(N-acetylglucosamine)-L-ala-D-glu-meso-2,6-diaminopimeloyl-D-ala-D-ala + UDP  (cytosol)
   Genes: Serratia_liquefaciens_FDAARGOS_125__.RAST.CDS.1826
   MetaNetX MNXR55985

38. glutamine synthetase (uaagmda) (GLNSP3), EC 6.3.1.2
   ATP + Ammonium + Undecaprenyl-diphospho-N-acetylmuramoyl-(N-acetylglucosamine)-L-ala-D-glu-meso-2,6-diaminopimeloyl-D-ala-D-ala => ADP + proton + hydrogenphosphate + Undecaprenyl-diphospho-N-acetylmuramoyl-(N-acetylglucosamine)-L-alanyl-D-glutaminyl-meso-2,6-diaminopimeloyl-D-alanyl-D-alanine  (cytosol)
   Genes: Serratia_liquefaciens_FDAARGOS_125__.RAST.CDS.2547
   MetaNetX MNXR83021

39. Peptidoglycan subunit synthesis (PEPGLY)
   Peptidoglycan polymer (n-1 subunits) + proton + Undecaprenyl-diphospho-N-acetylmuramoyl-(N-acetylglucosamine)-L-ala-D-glu-meso-2,6-diaminopimeloyl-D-ala-D-ala => Peptidoglycan polymer (n subunits) + Carbon dioxide + Undecaprenyl diphosphate  (cytosol)
   Genes: Serratia_liquefaciens_FDAARGOS_125__.RAST.CDS.3335 or Serratia_liquefaciens_FDAARGOS_125__.RAST.CDS.2790 or Serratia_liquefaciens_FDAARGOS_125__.RAST.CDS.3528
   MetaNetX MNXR67415

40. undecaprenyl-diphosphatase (UDCPDP), EC 3.6.1.27
   Water + Undecaprenyl diphosphate => proton + hydrogenphosphate + Undecaprenyl phosphate  (cytosol)
   Genes: Serratia_liquefaciens_FDAARGOS_125__.RAST.CDS.3106
   MetaNetX MNXR55989

41. UDP-N-acetylglucosamine:undecaprenylphosphate N-acetylglucosamine -1-phosphate transferase (ACGAMT), EC 2.7.8.33
   UDP-N-acetyl-alpha-D-glucosamine(2-) + Undecaprenyl phosphate => UMP + Undecaprenyl diphospho N-acetyl-glucosamine  (cytosol)
   Genes: Serratia_liquefaciens_FDAARGOS_125__.RAST.CDS.4514 or Serratia_liquefaciens_FDAARGOS_125__.RAST.CDS.886 or Serratia_liquefaciens_FDAARGOS_125__.RAST.CDS.2359
   MetaNetX MNXR81467

42. phospho-N-acetylmuramoyl-pentapeptide-transferase (gamma-glutamate) (PAPPT2), EC 2.7.8.13
   UDP-N-acetylmuramoyl-L-alanyl-gamma-D-glutamyl-L-lysyl-D-alanyl-D-alanine + Undecaprenyl phosphate => Undecaprenyl-diphospho-N-acetylmuramoyl-L-alanyl-gamma-D-glutamyl-L-lysyl-D-alanyl-D-alanine + UMP  (cytosol)
   Genes: Serratia_liquefaciens_FDAARGOS_125__.RAST.CDS.1829
   MetaNetX MNXR55822

43. UDP-N-acetylglucosamine-N-acetylmuramyl-(pentapeptide)pyrophosphoryl-undecaprenol N-acetylglucosamine transferase (UAGPT2), EC 2.4.1.227
   Undecaprenyl-diphospho-N-acetylmuramoyl-L-alanyl-gamma-D-glutamyl-L-lysyl-D-alanyl-D-alanine + UDP-N-acetyl-alpha-D-glucosamine(2-) => proton + Undecaprenyl-diphospho-N-acetylmuramoyl-(N-acetylglucosamine)-L-alanyl-gamma-D-glutamyl-L-lysyl-D-alanyl-D-alanine + UDP  (cytosol)
   Genes: Serratia_liquefaciens_FDAARGOS_125__.RAST.CDS.1826
   MetaNetX MNXR55984

44. glutamine synthetase (uaaGgla) (GLNSP2), EC 6.3.1.2
   ATP + Ammonium + Undecaprenyl-diphospho-N-acetylmuramoyl-(N-acetylglucosamine)-L-alanyl-gamma-D-glutamyl-L-lysyl-D-alanyl-D-alanine => ADP + proton + hydrogenphosphate + Undecaprenyl-diphospho-N-acetylmuramoyl-(N-acetylglucosamine)-L-alanyl-D-isoglutaminyl-L-lysyl-D-alanyl-D-alanine  (cytosol)
   Genes: Serratia_liquefaciens_FDAARGOS_125__.RAST.CDS.2547
   MetaNetX MNXR83020

45. Undecaprenyl diphosphate synthase (UDCPDPS), EC 2.5.1.31
   Farnesyl diphosphate + 8 Isopentenyl diphosphate => 8 Diphosphate + Undecaprenyl diphosphate  (cytosol)
   Genes: Serratia_liquefaciens_FDAARGOS_125__.RAST.CDS.3540
   MetaNetX MNXR55990

Genes: Serratia_liquefaciens_FDAARGOS_125__.RAST.CDS.4514, Serratia_liquefaciens_FDAARGOS_125__.RAST.CDS.886, Serratia_liquefaciens_FDAARGOS_125__.RAST.CDS.2359, Serratia_liquefaciens_FDAARGOS_125__.RAST.CDS.3965, Serratia_liquefaciens_FDAARGOS_125__.RAST.CDS.3966, Serratia_liquefaciens_FDAARGOS_125__.RAST.CDS.2507, Serratia_liquefaciens_FDAARGOS_125__.RAST.CDS.2547, Serratia_liquefaciens_FDAARGOS_125__.RAST.CDS.2930, Serratia_liquefaciens_FDAARGOS_125__.RAST.CDS.3104, Serratia_liquefaciens_FDAARGOS_125__.RAST.CDS.607, Serratia_liquefaciens_FDAARGOS_125__.RAST.CDS.1829, Serratia_liquefaciens_FDAARGOS_125__.RAST.CDS.3335, Serratia_liquefaciens_FDAARGOS_125__.RAST.CDS.2790, Serratia_liquefaciens_FDAARGOS_125__.RAST.CDS.3528, Serratia_liquefaciens_FDAARGOS_125__.RAST.CDS.2108, Serratia_liquefaciens_FDAARGOS_125__.RAST.CDS.884, Serratia_liquefaciens_FDAARGOS_125__.RAST.CDS.2353, Serratia_liquefaciens_FDAARGOS_125__.RAST.CDS.2352, Serratia_liquefaciens_FDAARGOS_125__.RAST.CDS.1831, Serratia_liquefaciens_FDAARGOS_125__.RAST.CDS.1826, Serratia_liquefaciens_FDAARGOS_125__.RAST.CDS.1828, Serratia_liquefaciens_FDAARGOS_125__.RAST.CDS.1825, Serratia_liquefaciens_FDAARGOS_125__.RAST.CDS.2246, Serratia_liquefaciens_FDAARGOS_125__.RAST.CDS.3106, Serratia_liquefaciens_FDAARGOS_125__.RAST.CDS.3540